Lipopolysaccharide biosynthesis in Faecalibacillus faecis
Subsystem of 2126739.4 (emmamglass/ProbioticsAndWomensHealth), a genome-scale metabolic model of Faecalibacillus faecis. It holds 4 reactions and 3 genes.
The model file names no subsystems; reactions are grouped by the subsystem or pathway that their identifiers have in BiGG, VMH, KEGG or MetaCyc, so a group may be only a fragment of its pathway.
Gene identifiers with a prefix, such as bacc:BRDCF_p905, appear to be sequence matches in KEGG and can belong to other species.

1. Udp-2,3-Bis(3-Hydroxytetradecanoyl)Glucosamine:2,3-Bis-(3-Hydroxytetradecanoyl)-Alpha-D-Glucosaminyl-1-Phosphate 2,3-Bis(3-Hydroxytetradecanoyl)-Glucosaminyltransferase, EC 2.4.1.182
   UDP-2,3-bis(3-hydroxytetradecanoyl)glucosamine + Lipid X <=> Lipid A disaccharide + UDP  (cytosol)
   Genes: bacc:BRDCF_p905

2. D-Glycero-Alpha-D-Manno-Heptose 1,7-Bisphosphate 7-Phosphohydrolase, EC 3.1.3.83
   (5R)-5-[(1R)-1-hydroxy-2-(phosphonatooxy)ethyl]-1-O-phosphonato-alpha-D-lyxopyranose + H2O <=> 1-O-phosphonato-D-glycero-alpha-D-manno-heptopyranose + Phosphate  (cytosol)
   Genes: hals:D7D81_11300

3. D-Glycero-Beta-D-Manno-Heptose 1,7-Bisphosphate 7-Phosphohydrolase, EC 3.1.3.82
   D-Glycero-D-manno-heptose1-7-bisphosphate + H2O <=> D-Glycero-D-manno-heptose1-phosphate + Phosphate  (cytosol)
   Genes: hals:D7D81_11300

4. Endotoxin Synthesis (myristoyl transferase), EC 2.3.1.-
   kdo2-lipid a + ACP <=> Lauroyl-KDO2-lipid IV(A) + Myristoyl-ACP  (cytosol)
   Genes: btrh:F543_17070

Genes: bacc:BRDCF_p905, hals:D7D81_11300, btrh:F543_17070